Menaquinone biosynthesis in Orycteropus afer afer

Class: Quinol/quinone metabolism. Proteins placed by automatic annotation (unreviewed entries).

Member: 4-hydroxybenzoate polyprenyltransferase (EC 2.5.1.39). Genes: UBIAD1 (A0A8B6ZYN4)
  menadiol + (2E,6E,10E)-geranylgeranyl diphosphate = menaquinol-4 + diphosphate [RHEA:74083]
  all-trans-decaprenyl diphosphate + 4-hydroxybenzoate = 4-hydroxy-3-(all-trans-decaprenyl)benzoate + diphosphate [RHEA:44564]
